One subsystem of EMBL GEMs Magnetospirillum gryphiswaldense MSR 1 v2, a genome-scale metabolic model of Magnetospirillum gryphiswaldense MSR 1 v2: 3 reactions and 4 genes.
The model file names no subsystems; reactions are grouped by the subsystem or pathway that their identifiers have in BiGG, VMH, KEGG or MetaCyc, so a group may be only a fragment of its pathway.

1. DCTP deaminase, EC 3.5.4.13
   CTP + H+ + H2O -> Ammonium + UTP  (cytosol)
   Genes: WP_024078593.1

2. Nucleoside-triphosphatase (UTP), EC 3.6.1.5
   H2O + UTP -> H+ + Phosphate + UDP  (cytosol)
   Genes: WP_024080166.1 or WP_024080638.1

3. Thymidylate synthase (FAD dependent), EC 2.1.1.148
   DUMP + H+ + 5,10-Methylenetetrahydrofolate + Nicotinamide adenine dinucleotide phosphate - reduced -> DTMP + Nicotinamide adenine dinucleotide phosphate + 5,6,7,8-Tetrahydrofolate  (cytosol)
   Genes: WP_024081660.1

Genes: WP_024078593.1, WP_024080166.1, WP_024080638.1, WP_024081660.1

Subsystem: Pyrimidine metabolism